Organism: Syntrophobotulus glycolicus DSM 8271. Proteins placed by automatic annotation (unreviewed entries).

Sub-pathway: CO(2) and NH(3) from urea (urease route)
Step 1 of 1: urease (EC 3.5.1.5). Genes: ureC (Sgly_2221, F0STY7), ureB (Sgly_2222, F0STY8), ureA (Sgly_2223, F0STY9), ureA (Sgly_0974, F0T2J7), ureB (Sgly_0975, F0T2J8), ureC (Sgly_0976, F0T2J9)
  urea + 2 H2O + H(+) = hydrogencarbonate + 2 NH4(+) [RHEA:20557]

Pathway: urea degradation (nitrogen metabolism) in Syntrophobotulus glycolicus DSM 8271.
